AGORA2 Lachnospiraceae nov ERR2230058: Respiration
Organism: Lachnospiraceae nov ERR2230058
4 reactions and 6 genes.
Reactions are grouped by the subsystem they have in other AGORA2 strains.

reaction | equation | compartment | EC | gene rule | PMID
ATP synthase (four protons for one ATP) | ADP [cytoplasm] + 4 proton [extracellular] + hydrogenphosphate [cytoplasm] => ATP [cytoplasm] + Water [cytoplasm] + 3 proton [cytoplasm] | several | 3.6.3.14 | ERR2230058.contigs.RAST.CDS.398 and ERR2230058.contigs.RAST.CDS.399 and unknown genes and ERR2230058.contigs.RAST.CDS.401 and unknown gene and ERR2230058.contigs.RAST.CDS.402 and unknown gene and ERR2230058.contigs.RAST.CDS.400 | -
NADH dehydrogenase (menaquinone-8 & 0 protons) | proton + Menaquinone 8 + Nicotinamide adenine dinucleotide - reduced => Menaquinol 8 + Nicotinamide adenine dinucleotide | cytoplasm | 1.6.5.3 | ERR2230058.contigs.RAST.CDS.1575 | -
NADH dehydrogenase (ubiquinone-8 ) | proton + Nicotinamide adenine dinucleotide - reduced + Ubiquinone-8 => Nicotinamide adenine dinucleotide + Ubiquinol-8 | cytoplasm | 1.6.5.3 | ERR2230058.contigs.RAST.CDS.1575 | -
NADH dehydrogenase (demethylmenaquinone-8 & 0 protons) | 2-Demethylmenaquinone 8 + proton + Nicotinamide adenine dinucleotide - reduced => 2-Demethylmenaquinol 8 + Nicotinamide adenine dinucleotide | cytoplasm | 1.6.5.3 | ERR2230058.contigs.RAST.CDS.1575 | -

Genes: ERR2230058.contigs.RAST.CDS.398, ERR2230058.contigs.RAST.CDS.399, ERR2230058.contigs.RAST.CDS.401, ERR2230058.contigs.RAST.CDS.402, ERR2230058.contigs.RAST.CDS.400, ERR2230058.contigs.RAST.CDS.1575